One subsystem of 767916.3 (emmamglass/ProbioticsAndWomensHealth), a genome-scale metabolic model of Mycobacterium paraense: 15 reactions and 39 genes.
The model file names no subsystems; reactions are grouped by the subsystem or pathway that their identifiers have in BiGG, VMH, KEGG or MetaCyc, so a group may be only a fragment of its pathway.
Gene identifiers with a prefix, such as myv:G155_01255, appear to be sequence matches in KEGG and can belong to other species.

1. Imidazole acetaldehyde:NAD+ oxidoreductase, EC 1.2.1.3
   Imidazole acetaldehyde + H2O + NAD ⇌ 4-Imidazoleacetate + NADH + 2 H+  (cytosol)
   Genes: myv:G155_01255 or cgd:CR3_4330 or myo:OEM_34260 or myo:OEM_50510 or mshg:MSG_00310 or myo:OEM_06140 or mid:MIP_07359 or mia:OCU_13130 or mir:OCQ_12480 or mia:OCU_17300 or sld:T261_0279 or mav:MAV_1275 or mdu:MDUV_35040 or mmal:CKJ54_04045

2. N-Methylhistamine:Oxygen Oxidoreductase (Deaminating) (Copper-Containing), EC 1.4.3.4
   3-Methylhistamine + H2O + O2 → Methylimidazoleacetaldehyde + NH3 + H2O2  (cytosol)
   Genes: mmal:CKJ54_18585 or oar:OA238_c17570 or mia:OCU_11590

3. Phosphoribosyladenosine Triphosphate:Pyrophosphate Phosphoribosyltransferase, EC 2.4.2.17
   ATP + PRPP → Phosphoribosyl-ATP + PPi + H+  (cytosol)
   Genes: mpa:MAP_1846c

4. Phosphoribosyl-Atp Pyrophosphatase, EC 3.6.1.31
   H2O + Phosphoribosyl-ATP → Phosphoribosyl-AMP + PPi + 2 H+  (cytosol)
   Genes: vff:VITFI_CDS0187 or mid:MIP_03305

5. 1-(5-phospho-D-ribosyl)-AMP 1,6-hydrolase, EC 3.5.4.19
   H2O + Phosphoribosyl-AMP ⇌ phosphoribosylformiminoaicar-phosphate  (cytosol)
   Genes: vff:VITFI_CDS0187 or mshg:MSG_02263

6. 1-(5-Phosphoribosyl)-5-[(5-Phosphoribosylamino)Methylideneamino]Imidazole-4-Carboxamide Ketol-Isomerase, EC 5.3.1.16
   phosphoribosylformiminoaicar-phosphate ⇌ phosphoribulosylformimino-AICAR-phosphate  (cytosol)
   Genes: dau:Daud_1623

7. GLUTAMIDOTRANS-RXN, EC 2.4.2.-, 4.1.3.-, 4.3.2.10
   phosphoribulosylformimino-AICAR-phosphate + L-Glutamine → D-erythro-imidazol-glycerol-phosphate + AICAR + L-Glutamate + H+  (cytosol)
   Genes: mfj:MFLOJ_09950 or mli:MULP_03220

8. 5-Amino-2-oxopentanoate:2-oxoglutarate aminotransferase, EC 2.6.1.9
   imidazole acetol-phosphate + L-Glutamate ⇌ L-histidinol-phosphate + 2-Oxoglutarate  (cytosol)
   Genes: mid:MIP_04473 or mir:OCQ_21050 or mmic:RN08_4160 or mid:MIP_06475

9. HISTIDPHOS-RXN, EC 3.1.3.15
   H2O + L-histidinol-phosphate → L-Histidinol + Phosphate  (cytosol)
   Genes: pary:A4V02_02875 or mfj:MFLOJ_19830

10. Histidinol dehydrogenase, EC 1.1.1.23
   NAD + L-Histidinol ⇌ NADH + H+ + L-Histidinal  (cytosol)
   Genes: mmal:CKJ54_13875

11. Histidinal dehydrogenase, EC 1.1.1.23
   L-Histidinal + H2O + NAD ⇌ NADH + 2 H+ + L-Histidine  (cytosol)
   Genes: mmal:CKJ54_13875

12. L-Histidine Carboxy-Lyase (Histamine-Forming), EC 4.1.1.22, 4.1.1.28
   L-Histidine + H+ → Histamine + CO2  (cytosol)
   Genes: lep:Lepto7376_0439

13. S-adenosyl-L-methionine:L-histidine Nalpha-methyltransferase, EC 2.1.1.44
   3 S-Adenosyl-L-methionine + L-Histidine ⇌ Hercynine + 3 S-Adenosyl-homocysteine + 3 H+  (cytosol)
   Genes: alo:CRK56189 or scl:sce7073 or mao:MAP4_3568

14. D-erythro-1-(Imidazol-4-yl)glycerol 3-phosphate hydro-lyase, EC 4.2.1.19
   D-erythro-imidazol-glycerol-phosphate → H2O + imidazole acetol-phosphate  (cytosol)
   Genes: mshg:MSG_02258

15. 4-imidazolone-5-propanoate amidohydrolase, EC 3.5.2.7
   4-Imidazolone-5-propanoate + H2O → N-Formimino-L-glutamate  (cytosol)
   Genes: ade:Adeh_1507 or sthr:BXT84_10405 or mix:AB663_003317

Genes: mid:MIP_04473, mir:OCQ_21050, mmic:RN08_4160, mid:MIP_06475, myv:G155_01255, cgd:CR3_4330, myo:OEM_34260, myo:OEM_50510, mshg:MSG_00310, myo:OEM_06140, mid:MIP_07359, mia:OCU_13130, mir:OCQ_12480, mia:OCU_17300, sld:T261_0279, mav:MAV_1275, mdu:MDUV_35040, mmal:CKJ54_04045, mmal:CKJ54_18585, oar:OA238_c17570, mia:OCU_11590, mfj:MFLOJ_09950, mli:MULP_03220, mpa:MAP_1846c, dau:Daud_1623, ade:Adeh_1507, sthr:BXT84_10405, mix:AB663_003317, lep:Lepto7376_0439, vff:VITFI_CDS0187, mid:MIP_03305, mshg:MSG_02263, alo:CRK56189, scl:sce7073, mao:MAP4_3568, pary:A4V02_02875, mfj:MFLOJ_19830, mmal:CKJ54_13875, mshg:MSG_02258

Subsystem: Histidine metabolism